Organism: Shimia abyssi. Proteins placed by automatic annotation (unreviewed entries).

Sub-pathway: 3-deoxy-D-manno-octulosonate from D-ribulose 5-phosphate
Step 2 of 3: 3-deoxy-8-phosphooctulonate synthase (EC 2.5.1.55). Genes: kdsA (CLV88_101606, A0A2P8FKC4)
  D-arabinose 5-phosphate + phosphoenolpyruvate + H2O = 3-deoxy-alpha-D-manno-2-octulosonate-8-phosphate + phosphate [RHEA:14053]

Pathway: 3-deoxy-D-manno-octulosonate biosynthesis (carbohydrate biosynthesis) in Shimia abyssi.
